# UDP-glucuronosyltransferase 2B11 (2-hydroxyacylsphingosine 1-beta-galactosyltransferase, Ugt8, UniProt Q64676)

Organism: Mus musculus
EC: 2.4.1.47

## Function
Catalyzes the transfer of galactose to ceramide, a key enzymatic step in the biosynthesis of galactocerebrosides, which are abundant sphingolipids of the myelin membrane of the central nervous system and peripheral nervous system.

## Reactions catalysed
Estradiol + Uridine diphosphate glucuronic acid => 17-β-Estradiol-3-glucuronide + Uridine 5'-diphosphate
Bilirubin + Uridine diphosphate glucuronic acid => Bilirubin diglucuronide + Uridine 5'-diphosphate
Uridine diphosphate glucuronic acid => Isovalerylglucuronide + Uridine 5'-diphosphate
SN-38 + Uridine diphosphate glucuronic acid => SN-38 Glucuronide + Uridine 5'-diphosphate